Transport, Outer Membrane Porin in Chloroflexus islandicus isl 2
Subsystem of EMBL GEMs Chloroflexus islandicus isl 2, a genome-scale metabolic model of Chloroflexus islandicus isl 2. It holds 30 reactions and 1 gene.
The model file names no subsystems; reactions are grouped by the subsystem or pathway that their identifiers have in BiGG, VMH, KEGG or MetaCyc, so a group may be only a fragment of its pathway.

1. D-alanyl-D-alanine (DalaDala) transport via diffusion (extracellular to periplasm)
   D-Alanyl-D-alanine [extracellular space] <-> D-Alanyl-D-alanine [periplasm]

2. GlcNAc-anhMurNAc transport via diffusion (extracellular to periplasm)
   N-Acetyl-D-glucosamine(anhydrous)N-Acetylmuramic acid [extracellular space] <-> N-Acetyl-D-glucosamine(anhydrous)N-Acetylmuramic acid [periplasm]

3. L-arginine transport via diffusion (extracellular to periplasm)
   L-Arginine [extracellular space] <-> L-Arginine [periplasm]

4. L-aspartate transport via diffusion (extracellular to periplasm)
   L-Aspartate [extracellular space] <-> L-Aspartate [periplasm]

5. Cadmium (Cd+2) transport via diffusion (extracellular to periplasm)
   Cadmium [extracellular space] <-> Cadmium [periplasm]

6. L-Cysteinylglycine transport via diffusion (extracellular to periplasm)
   Cys-Gly [extracellular space] <-> Cys-Gly [periplasm]

7. Cellobiose transport transport via diffusion extracellular to periplasm
   Cellobiose [extracellular space] <-> Cellobiose [periplasm]
   Genes: WP_066788106.1

8. Cellobiose transport via permease
   Cellobiose [periplasm] -> Cellobiose [cytosol]

9. Copper (Cu+2) transport via diffusion (extracellular to periplasm)
   Cu2+ [extracellular space] <-> Cu2+ [periplasm]

10. L-cysteine transport via diffusion (extracellular to periplasm)
   L-Cysteine [extracellular space] <-> L-Cysteine [periplasm]

11. D-arabinose transport via diffusion (extracellular to periplasm)
   D Arabinose [extracellular space] <-> D Arabinose [periplasm]
   Genes: WP_066788106.1

12. Decanoate transport via diffusion (extracellular to periplasm)
   Decanoate (n-C10:0) [extracellular space] <-> Decanoate (n-C10:0) [periplasm]

13. D-fructose transport via diffusion (extracellular to periplasm)
   D-Fructose [extracellular space] <-> D-Fructose [periplasm]

14. D-galactose transport via diffusion (extracellular to periplasm)
   D-Galactose [extracellular space] <-> D-Galactose [periplasm]

15. L-glutamate transport via diffusion (extracellular to periplasm)
   L-Glutamate [extracellular space] <-> L-Glutamate [periplasm]

16. H2O transport via diffusion (extracellular to periplasm)
   H2O [extracellular space] <-> H2O [periplasm]
   Genes: none (spontaneous)

17. Mercury (Hg+2) transport via diffusion (extracellular to periplasm)
   Hg2+ [extracellular space] <-> Hg2+ [periplasm]

18. 3-(3-hydroxyphenyl)propionate transport via diffusion (extracellular to periplasm)
   3-(3-hydroxy-phenyl)propionate [extracellular space] <-> 3-(3-hydroxy-phenyl)propionate [periplasm]

19. Lactose transport via diffusion (extracellular to periplasm)
   Lactose [extracellular space] <-> Lactose [periplasm]

20. Ammonia transport via diffusion (extracellular to periplasm)
   Ammonium [extracellular space] <-> Ammonium [periplasm]
   Genes: none (spontaneous)

21. Nitrite transport via diffusion (extracellular to periplasm)
   Nitrite [extracellular space] <-> Nitrite [periplasm]

22. Octanoate transport via diffusion (extracellular to periplasm)
   Octanoate (n-C8:0) [extracellular space] <-> Octanoate (n-C8:0) [periplasm]

23. Propionate transport via diffusion
   Propionate (n-C3:0) [extracellular space] <-> Propionate (n-C3:0) [periplasm]

24. Raffinose transport transport via diffusion extracellular to periplasm
   Raffinose [extracellular space] <-> Raffinose [periplasm]
   Genes: WP_066788106.1

25. Ribose transport via diffusion (extracellular to periplasm)
   D-Ribose [extracellular space] <-> D-Ribose [periplasm]

26. Sulfate transport via diffusion (extracellular to periplasm)
   Sulfate [extracellular space] <-> Sulfate [periplasm]

27. Spermidine transport via diffusion (extracellular to periplasm)
   Spermidine [extracellular space] <-> Spermidine [periplasm]

28. Sucrose transport transport via diffusion (extracellular to periplasm)
   Sucrose [extracellular space] <-> Sucrose [periplasm]

29. D-tartrate transport via diffusion (extracellular to periplasm)
   D-tartrate [extracellular space] <-> D-tartrate [periplasm]

30. L-valine transport via diffusion (extracellular to periplasm)
   L-Valine [extracellular space] <-> L-Valine [periplasm]